A KEGG organism pathway
Organism: Flavobacterium fluviale (Prokaryotes > Bacteria > Bacteroidota > Flavobacterium)
The steps and any description are KEGG's general ones. This genome's genes are matched to them by orthology.

Reaction sequence 1:
1) Pyruvate => (S)-2-Acetolactate. (S)-2-Acetolactate + CO2 <=> 2 Pyruvate (R00226, EC 2.2.1.6). Catalysed by acetolactate synthase I/II/III large subunit: ilvB (HYN86_14975); acetolactate synthase I/III small subunit: ilvN (HYN86_14980).
2) (S)-2-Acetolactate <=> 3-Hydroxy-3-methyl-2-oxobutanoic acid (R05071, EC 1.1.1.86). Catalysed by ketol-acid reductoisomerase: HYN86_14985.
3) 3-Hydroxy-3-methyl-2-oxobutanoic acid <=> (R)-2,3-Dihydroxy-3-methylbutanoate. (R)-2,3-Dihydroxy-3-methylbutanoate + NADP+ <=> 3-Hydroxy-3-methyl-2-oxobutanoic acid + NADPH + H+ (R04440, EC 1.1.1.86). Catalysed by ketol-acid reductoisomerase: HYN86_14985.
- Alternative to steps 2-3: (S)-2-Acetolactate => (R)-2,3-Dihydroxy-3-methylbutanoate. (R)-2,3-Dihydroxy-3-methylbutanoate + NADP+ <=> (S)-2-Acetolactate + NADPH + H+ (R04439, EC 1.1.1.86). Catalysed by ketol-acid reductoisomerase: HYN86_14985.
4) (R)-2,3-Dihydroxy-3-methylbutanoate => 3-Methyl-2-oxobutanoic acid. (R)-2,3-Dihydroxy-3-methylbutanoate <=> 3-Methyl-2-oxobutanoic acid + H2O (R04441, EC 4.2.1.9). Catalysed by dihydroxy-acid dehydratase: ilvD (HYN86_14970).
5) 3-Methyl-2-oxobutanoic acid => L-Valine. L-Valine + 2-Oxoglutarate <=> 3-Methyl-2-oxobutanoic acid + L-Glutamate (R01214, EC 2.6.1.42). Catalysed by branched-chain amino acid aminotransferase: HYN86_19610, HYN86_00675.
6) New starting compound: 2-Oxobutanoate => (S)-2-Aceto-2-hydroxybutanoate. Pyruvate + 2-Oxobutanoate <=> (S)-2-Aceto-2-hydroxybutanoate + CO2 (R08648, EC 2.2.1.6). Catalysed by acetolactate synthase I/II/III large subunit: ilvB; acetolactate synthase I/III small subunit: ilvN.
7) (S)-2-Aceto-2-hydroxybutanoate <=> (R)-3-Hydroxy-3-methyl-2-oxopentanoate (R05069, EC 1.1.1.86). Catalysed by ketol-acid reductoisomerase: HYN86_14985.
8) (R)-3-Hydroxy-3-methyl-2-oxopentanoate <=> (R)-2,3-Dihydroxy-3-methylpentanoate. (R)-2,3-Dihydroxy-3-methylpentanoate + NADP+ <=> (R)-3-Hydroxy-3-methyl-2-oxopentanoate + NADPH + H+ (R05068, EC 1.1.1.86). Catalysed by ketol-acid reductoisomerase: HYN86_14985.
9) (R)-2,3-Dihydroxy-3-methylpentanoate => (S)-3-Methyl-2-oxopentanoic acid. (R)-2,3-Dihydroxy-3-methylpentanoate <=> (S)-3-Methyl-2-oxopentanoic acid + H2O (R05070, EC 4.2.1.9). Catalysed by dihydroxy-acid dehydratase: ilvD.
10) (S)-3-Methyl-2-oxopentanoic acid => L-Isoleucine. L-Isoleucine + 2-Oxoglutarate <=> (S)-3-Methyl-2-oxopentanoic acid + L-Glutamate (R02199, EC 2.6.1.42). Catalysed by branched-chain amino acid aminotransferase: HYN86_19610, HYN86_00675.

Reaction sequence 2:
1) Pyruvate => (R)-2-Methylmalate. Acetyl-CoA + Pyruvate + H2O <=> (R)-2-Methylmalate + CoA (R07399, EC 2.3.3.21). Catalysed by (R)-citramalate synthase: HYN86_05930.
2) (R)-2-Methylmalate => 2-Methylmaleate. (R)-2-Methylmalate <=> 2-Methylmaleate + H2O (R03896, EC 4.2.1.35). Catalysed by 3-isopropylmalate/(R)-2-methylmalate dehydratase large subunit: leuC (HYN86_05940); 3-isopropylmalate/(R)-2-methylmalate dehydratase small subunit: leuD (HYN86_05935).
3) 2-Methylmaleate => D-erythro-3-Methylmalate. 2-Methylmaleate + H2O <=> D-erythro-3-Methylmalate (R03898, EC 4.2.1.35). Catalysed by 3-isopropylmalate/(R)-2-methylmalate dehydratase large subunit: leuC; 3-isopropylmalate/(R)-2-methylmalate dehydratase small subunit: leuD.
4) D-erythro-3-Methylmalate => 2-Oxobutanoate. 2-Oxobutanoate + CO2 + NADH + H+ <=> D-erythro-3-Methylmalate + NAD+ (R00994, EC 1.1.1.85). Catalysed by 3-isopropylmalate dehydrogenase: leuB (HYN86_14965), leuB (HYN86_05925).

Reaction sequence 3:
1) 3-Methyl-2-oxobutanoic acid + Acetyl-CoA => alpha-Isopropylmalate. alpha-Isopropylmalate + CoA <=> Acetyl-CoA + 3-Methyl-2-oxobutanoic acid + H2O (R01213, EC 2.3.3.13). Catalysed by 2-isopropylmalate synthase: HYN86_14960.
2) alpha-Isopropylmalate <=> (2R,3S)-3-Isopropylmalate. alpha-Isopropylmalate <=> 2-Isopropylmaleate + H2O (R03968, EC 4.2.1.33). Catalysed by 3-isopropylmalate/(R)-2-methylmalate dehydratase large subunit: leuC; 3-isopropylmalate/(R)-2-methylmalate dehydratase small subunit: leuD. Then: (2R,3S)-3-Isopropylmalate <=> 2-Isopropylmaleate + H2O (R04001, EC 4.2.1.33). Catalysed by 3-isopropylmalate/(R)-2-methylmalate dehydratase large subunit: leuC; 3-isopropylmalate/(R)-2-methylmalate dehydratase small subunit: leuD.
3) (2R,3S)-3-Isopropylmalate => 4-Methyl-2-oxopentanoate. (2R,3S)-3-Isopropylmalate + NAD+ <=> (2S)-2-Isopropyl-3-oxosuccinate + NADH + H+ (R04426, EC 1.1.1.85). Catalysed by 3-isopropylmalate dehydrogenase: leuB. Then: 4-Methyl-2-oxopentanoate + CO2 <=> (2S)-2-Isopropyl-3-oxosuccinate (R01652). Non-enzymatic.

Further reactions:
- L-Threonine => 2-Oxobutanoate. L-Threonine <=> 2-Oxobutanoate + Ammonia (R00996, EC 4.3.1.19). Catalysed by threonine dehydratase: HYN86_09060.
- 3-Methyl-2-oxobutanoic acid => L-Valine. L-Valine + H2O + NAD+ <=> 3-Methyl-2-oxobutanoic acid + Ammonia + NADH + H+ (R01434, EC 1.4.1.9). Catalysed by leucine dehydrogenase: HYN86_10315.
- (S)-3-Methyl-2-oxopentanoic acid => L-Isoleucine. L-Isoleucine + NAD+ + H2O <=> (S)-3-Methyl-2-oxopentanoic acid + Ammonia + NADH + H+ (R02196, EC 1.4.1.9). Catalysed by leucine dehydrogenase: HYN86_10315.
- L-Leucine <=> 4-Methyl-2-oxopentanoate. L-Leucine + H2O + NAD+ <=> 4-Methyl-2-oxopentanoate + Ammonia + NADH + H+ (R01088, EC 1.4.1.9). Catalysed by leucine dehydrogenase: HYN86_10315.
- L-Leucine <=> 4-Methyl-2-oxopentanoate. L-Leucine + 2-Oxoglutarate <=> 4-Methyl-2-oxopentanoate + L-Glutamate (R01090, EC 2.6.1.42). Catalysed by branched-chain amino acid aminotransferase: HYN86_19610, HYN86_00675.

Name of this pathway: Valine, leucine and isoleucine biosynthesis - Flavobacterium fluviale
KEGG pathway ffl00290
Class: Metabolism > Amino acid metabolism

Modules complete in this genome:
- Valine/isoleucine biosynthesis, pyruvate => valine / 2-oxobutanoate => isoleucine (M00019)
- Isoleucine biosynthesis, pyruvate => 2-oxobutanoate (M00535)
- Isoleucine biosynthesis, threonine => 2-oxobutanoate => isoleucine (M00570)
- Leucine biosynthesis, 2-oxoisovalerate => 2-oxoisocaproate (M00432)
